Sulfur metabolism in Panthera leo

Class: Energy metabolism. Proteins placed by automatic annotation (unreviewed entries).

Member: sulfite oxidase (EC 1.8.3.1). Genes: SUOX (A0A8C8WX54)
  sulfite + O2 + H2O = sulfate + H2O2 [RHEA:24600]
